MapMan bin: Chromatin organisation > DNA methylation > RNA-directed DNA methylation (RdDM) pathway > siRNA-integrating factor (AGO)
Species: Sorghum bicolor
Database: MapMan bin assignment (PLAZA 5.0)
Identifier: 12.5.1.13
Parent bin: Chromatin organisation > DNA methylation > RNA-directed DNA methylation (RdDM) pathway

Genes assigned to this bin (4):
- LOC8066572 (protein argonaute 4B)
- LOC110433853 (protein argonaute 4A-like)
- LOC8074530 (protein argonaute 4A)
- Sobic.008G087200
